N(7)-methylguanine-tRNA biosynthesis in Secundilactobacillus pentosiphilus

Class: tRNA modification. Proteins placed by automatic annotation (unreviewed entries).

Member: tRNA (guanine(46)-N(7))-methyltransferase (EC 2.1.1.33). Genes: trmB (IWT140_00244, A0A1Z5ILL0)
  guanosine(46) in tRNA + S-adenosyl-L-methionine = N(7)-methylguanosine(46) in tRNA + S-adenosyl-L-homocysteine [RHEA:42708]
